Regulon: Cagra.0906s0022 targets
Species: Capsella grandiflora
Database: PlantRegMap
Method: promoter scan with the factor's binding motif, no further support

Genes with the motif in their promoter (376):
Cagra.0629s0003, Cagra.5868s0001, Cagra.0998s0022, Cagra.5650s0011, Cagra.0635s0003, Cagra.3834s0012, Cagra.1062s0002, Cagra.0799s0115, Cagra.5647s0055, Cagra.10846s0001, Cagra.20132s0007, Cagra.1777s0020, Cagra.0061s0001, Cagra.13170s0008, Cagra.0990s0001, Cagra.0570s0028, Cagra.1655s0037, Cagra.7458s0002, Cagra.3954s0017, Cagra.1671s0224, Cagra.1704s0001, Cagra.1216s0008, Cagra.2381s0010, Cagra.6273s0008, Cagra.0807s0028,
Cagra.7352s0013, Cagra.6321s0005, Cagra.20893s0002, Cagra.10726s0004, Cagra.2117s0045, Cagra.6304s0002, Cagra.9781s0002, Cagra.3181s0013, Cagra.4960s0002, Cagra.0716s0077, Cagra.1696s0020, Cagra.1036s0023, Cagra.1472s0012, Cagra.1225s0044, Cagra.6767s0002, Cagra.3138s0005, Cagra.3517s0008, Cagra.0380s0049, Cagra.0686s0042, Cagra.2026s0014, Cagra.1451s0011, Cagra.12117s0008, Cagra.4395s0158, Cagra.0926s0003, Cagra.3356s0007,
Cagra.13025s0012, Cagra.4538s0002, Cagra.1670s0011, Cagra.2826s0007, Cagra.19043s0001, Cagra.4290s0012, Cagra.5770s0006, Cagra.5070s0019, Cagra.26706s0001, Cagra.2179s0051, Cagra.0664s0016, Cagra.5070s0002, Cagra.0645s0010, Cagra.1671s0190, Cagra.0834s0048, Cagra.11026s0002, Cagra.0894s0013, Cagra.0821s0004, Cagra.2098s0038, Cagra.0495s0077, Cagra.0686s0020, Cagra.2520s0001, Cagra.0248s0135, Cagra.6254s0047, Cagra.3138s0006,
Cagra.0301s0102, Cagra.3346s0003, Cagra.0043s0026, Cagra.1655s0042, Cagra.2662s0007, Cagra.9568s0009, Cagra.1209s0006, Cagra.0612s0108, Cagra.1981s0022, Cagra.8024s0004, Cagra.0666s0036, Cagra.0154s0021, Cagra.4960s0004, Cagra.0779s0015, Cagra.14976s0001, Cagra.7053s0007, Cagra.24333s0004, Cagra.0084s0032, Cagra.4084s0002, Cagra.3285s0016, Cagra.1508s0050, Cagra.1670s0010, Cagra.0578s0009, Cagra.2623s0004, Cagra.1111s0021,
Cagra.2204s0003, Cagra.8807s0005, Cagra.7127s0003, Cagra.2925s0025, Cagra.6622s0009, Cagra.2179s0011, Cagra.17706s0001, Cagra.6304s0001, Cagra.24786s0001, Cagra.0751s0027, Cagra.5058s0004, Cagra.3132s0017, Cagra.2793s0002, Cagra.21329s0001, Cagra.0050s0053, Cagra.0690s0048, Cagra.1225s0045, Cagra.20712s0001, Cagra.0650s0010, Cagra.2613s0001, Cagra.4586s0006, Cagra.2104s0018, Cagra.1443s0015, Cagra.0691s0006, Cagra.1642s0033,
Cagra.6942s0048, Cagra.0844s0003, Cagra.0094s0001, Cagra.0084s0037, Cagra.6296s0003, Cagra.3217s0004, Cagra.1562s0036, Cagra.1562s0031, Cagra.0531s0001, Cagra.2374s0041, Cagra.1787s0004, Cagra.5742s0020, Cagra.1036s0003, Cagra.1508s0136, Cagra.2552s0007, Cagra.2460s0033, Cagra.0133s0064, Cagra.10290s0005, Cagra.4091s0021, Cagra.4714s0005, Cagra.8372s0006, Cagra.3706s0059, Cagra.0570s0040, Cagra.0716s0009, Cagra.0802s0013,
Cagra.1085s0084, Cagra.0463s0008, Cagra.15569s0001, Cagra.0568s0061, Cagra.4909s0037, Cagra.9801s0015, Cagra.0239s0023, Cagra.7309s0001, Cagra.0792s0006, Cagra.2230s0005, Cagra.8641s0002, Cagra.6152s0006, Cagra.3325s0010, Cagra.1671s0316, Cagra.5172s0001, Cagra.1696s0052, Cagra.1952s0022, Cagra.23609s0001, Cagra.1671s0313, Cagra.8586s0005, Cagra.3432s0002, Cagra.4936s0001, Cagra.0301s0015, Cagra.0926s0071, Cagra.6133s0005,
Cagra.2235s0028, Cagra.4627s0002, Cagra.0248s0044, Cagra.1150s0008, Cagra.0301s0065, Cagra.0690s0011, Cagra.1704s0002, Cagra.5950s0004, Cagra.2129s0006, Cagra.2622s0046, Cagra.0402s0067, Cagra.1671s0366, Cagra.3782s0030, Cagra.1232s0017, Cagra.1136s0013, Cagra.0664s0059, Cagra.0860s0011, Cagra.3005s0003, Cagra.0605s0062, Cagra.3527s0011, Cagra.2236s0036, Cagra.0914s0004, Cagra.1508s0101, Cagra.13596s0007, Cagra.12076s0002,
Cagra.2111s0001, Cagra.0248s0056, Cagra.1036s0054, Cagra.1189s0058, Cagra.1629s0085, Cagra.6103s0001, Cagra.4031s0050, Cagra.2235s0029, Cagra.4909s0040, Cagra.4268s0010, Cagra.3356s0092, Cagra.2440s0001, Cagra.30140s0001, Cagra.3823s0009, Cagra.4006s0006, Cagra.0345s0006, Cagra.0993s0001, Cagra.3145s0008, Cagra.4395s0092, Cagra.0133s0095, Cagra.6745s0007, Cagra.0799s0067, Cagra.2175s0027, Cagra.3356s0088, Cagra.25240s0001,
Cagra.1968s0009, Cagra.4273s0004, Cagra.10840s0025, Cagra.6160s0018, Cagra.0629s0025, Cagra.4440s0004, Cagra.1742s0039, Cagra.1952s0002, Cagra.0701s0011, Cagra.0824s0043, Cagra.0897s0030, Cagra.1960s0002, Cagra.3957s0007, Cagra.0568s0035, Cagra.6133s0011, Cagra.1136s0015, Cagra.0157s0001, Cagra.8367s0003, Cagra.9785s0006, Cagra.1934s0003, Cagra.0147s0053, Cagra.1674s0003, Cagra.0605s0063, Cagra.17591s0001, Cagra.1671s0200,
Cagra.1136s0012, Cagra.6160s0017, Cagra.4408s0003, Cagra.0084s0053, Cagra.1361s0066, Cagra.1013s0040, Cagra.0805s0022, Cagra.4318s0001, Cagra.11220s0006, Cagra.15036s0031, Cagra.0407s0002, Cagra.0084s0022, Cagra.0690s0029, Cagra.1671s0100, Cagra.6133s0004, Cagra.1632s0019, Cagra.5862s0004, Cagra.0686s0058, Cagra.3132s0028, Cagra.0050s0092, Cagra.0154s0015, Cagra.1036s0022, Cagra.1365s0055, Cagra.2636s0003, Cagra.0090s0012,
Cagra.2310s0020, Cagra.1189s0034, Cagra.1013s0063, Cagra.7053s0022, Cagra.3356s0070, Cagra.16178s0002, Cagra.2238s0011, Cagra.5557s0006, Cagra.1508s0100, Cagra.1157s0019, Cagra.4444s0001, Cagra.6942s0031, Cagra.1671s0102, Cagra.0301s0069, Cagra.22666s0002, Cagra.1401s0001, Cagra.2495s0018, Cagra.0690s0012, Cagra.0690s0052, Cagra.7055s0003, Cagra.0691s0007, Cagra.3501s0105, Cagra.0605s0054, Cagra.1671s0191, Cagra.0609s0002,
Cagra.1517s0023, Cagra.1671s0225, Cagra.5172s0004, Cagra.15036s0054, Cagra.0664s0040, Cagra.0456s0010, Cagra.0914s0003, Cagra.3501s0168, Cagra.0003s0004, Cagra.2935s0002, Cagra.1329s0001, Cagra.0622s0003, Cagra.1884s0004, Cagra.0084s0031, Cagra.27644s0001, Cagra.0248s0087, Cagra.13063s0001, Cagra.2848s0008, Cagra.1873s0012, Cagra.1671s0131, Cagra.0139s0005, Cagra.0684s0037, Cagra.4138s0008, Cagra.1671s0106, Cagra.1787s0006,
Cagra.1535s0008, Cagra.14002s0008, Cagra.3145s0005, Cagra.6152s0007, Cagra.1637s0012, Cagra.0664s0017, Cagra.2935s0012, Cagra.0389s0014, Cagra.1365s0079, Cagra.29035s0001, Cagra.1884s0010, Cagra.0050s0068, Cagra.3346s0026, Cagra.4395s0099, Cagra.27443s0001, Cagra.8333s0003, Cagra.0448s0030, Cagra.1777s0021, Cagra.1595s0015, Cagra.20132s0001, Cagra.1022s0001, Cagra.1226s0092, Cagra.4909s0039, Cagra.0839s0001, Cagra.5198s0002,
Cagra.3356s0020, Cagra.8472s0005, Cagra.4546s0001, Cagra.3402s0002, Cagra.1508s0084, Cagra.2281s0005, Cagra.2826s0006, Cagra.0993s0018, Cagra.29065s0001, Cagra.3373s0026, Cagra.0026s0022, Cagra.1707s0011, Cagra.24333s0005, Cagra.1365s0105, Cagra.3696s0001, Cagra.1080s0001, Cagra.2097s0024, Cagra.0104s0012, Cagra.0542s0019, Cagra.0568s0113, Cagra.9701s0003, Cagra.1036s0055, Cagra.27717s0001, Cagra.0906s0005, Cagra.3136s0001,
Cagra.2848s0057
